# Sulfur relay system - Noviluteimonas caseinilytica
KEGG pathway lcas04122
Organism: Noviluteimonas caseinilytica (Prokaryotes > Bacteria > other Gammaproteobacteria > Noviluteimonas)
Derived from the reference map by orthology, which does not show that the pathway is active here.
Class: Genetic Information Processing > Folding, sorting and degradation

Ubiquitin and ubiquitin-like proteins (Ubls) are signalling messengers that control many cellular functions, such as cell proliferation, apoptosis, and DNA repair. It is suggested that Ub-protein modification evolved from prokaryotic sulfurtransfer systems. Molybdenum cofactor (Moco) and thiamin are sulfur-containing cofactors whose biosynthesis includes a key sulfur transfer step that uses unique sulfur carrier proteins, MoaD and ThiS. Ubiquitin, MoaD, and ThiS are all structurally related proteins whose C-termini are activated through adenylation by homologous E1-like enzymes. s2T biosynthesis may share similar chemistry with Moco and thiamin synthesis. In Saccharomyces cerevisiae, Urm1 and Uba4 function as part of a ubl protein conjugation system, though they have sequence homology to bacterial sulfur-transfer enzymes and the ability to function in sulfur transfer.

Interactions and regulation (reference wiring, genes placed by orthology)
- Key: -> activation, -| inhibition, => induced expression, =| repressed expression, --- binding, -+- dissociation, ..> indirect effect, -/- lost interaction, ... state change.
- moaD -> moaE

Genes
- sseA (LYSCAS_23190): thiosulfate sulfurtransferase [K01011; EC 2.8.1.1, 2.8.1.2]
- mnmA (LYSCAS_28650): tRNA-specific 2-thiouridylase MnmA [K00566; EC 2.8.1.13]
- moaE (LYSCAS_02490): molybdopterin-converting factor chain 2 [K03635; EC 2.8.1.12]
- moaA (LYSCAS_02520): GTP 3',8-cyclase [K03639; EC 4.1.99.22]
- moaD (LYSCAS_02500): molybdopterin synthase sulfur carrier subunit [K03636]
- moaC (LYSCAS_02510): cyclic pyranopterin monophosphate synthase accessory protein [K03637; EC 4.6.1.17]
- moaB (LYSCAS_05280): molybdenum cofactor biosynthesis protein B [K03638; EC 2.7.7.75]
- LYSCAS_17690: sulfur carrier protein ThiS [K03154]
